EMBL GEMs Sphingopyxis flava R11H: Transport, Outer Membrane Porin
Organism: Sphingopyxis flava R11H
59 reactions and 4 genes.
The model file names no subsystems; reactions are grouped by the subsystem or pathway that their identifiers have in BiGG, VMH, KEGG or MetaCyc, so a group may be only a fragment of its pathway.

1. LalaDgluMdap (tripeptide) transport via diffusion (extracellular to periplasm)
   L-alanine-D-glutamate-meso-2,6-diaminoheptanedioate [extracellular space] <-> L-alanine-D-glutamate-meso-2,6-diaminoheptanedioate [periplasm]

2. Acetate transport via diffusion (extracellular to periplasm)
   Acetate [extracellular space] <-> Acetate [periplasm]
   Genes: WP_079638281.1

3. Alpha-ketoglutarate transport via diffusion (extracellular to periplasm)
   2-Oxoglutarate [extracellular space] <-> 2-Oxoglutarate [periplasm]

4. L-asparagine transport via diffusion (extracellular to periplasm)
   L-Asparagine [extracellular space] <-> L-Asparagine [periplasm]

5. Arsenite transport via diffusion (extracellular to periplasm)
   Arsenite [extracellular space] <-> Arsenite [periplasm]

6. Butyrate transport via diffusion (extracellular to periplasm)
   Butyrate (n-C4:0) [extracellular space] <-> Butyrate (n-C4:0) [periplasm]
   Genes: WP_079638281.1

7. Calcium (Ca+2) transport via diffusion (extracellular to periplasm), EC 3.6.3.8
   Calcium [extracellular space] <-> Calcium [periplasm]
   Genes: WP_079638281.1

8. Choline transport via diffusion (extracellular to periplasm)
   Choline [extracellular space] <-> Choline [periplasm]

9. Chloride (Cl-1) transport via diffusion (extracellular to periplasm)
   Chloride [extracellular space] <-> Chloride [periplasm]
   Genes: WP_079638281.1

10. CO2 transport via diffusion (extracellular to periplasm)
   CO2 [extracellular space] <-> CO2 [periplasm]
   Genes: WP_079638281.1

11. Cobalt (Co+2) transport via diffusion (extracellular to periplasm)
   Co2+ [extracellular space] <-> Co2+ [periplasm]
   Genes: WP_079638281.1

12. Copper (Cu+2) transport via diffusion (extracellular to periplasm)
   Cu2+ [extracellular space] <-> Cu2+ [periplasm]
   Genes: WP_079638281.1

13. Copper (Cu+1) transport via diffusion (extracellular to periplasm)
   Cu+ [extracellular space] <-> Cu+ [periplasm]
   Genes: WP_079638281.1

14. D-arabinose transport via diffusion (extracellular to periplasm)
   D Arabinose [extracellular space] <-> D Arabinose [periplasm]
   Genes: WP_079640099.1

15. Decanoate transport via diffusion (extracellular to periplasm)
   Decanoate (n-C10:0) [extracellular space] <-> Decanoate (n-C10:0) [periplasm]

16. Ethanol transport via diffusion (extracellular to periplasm)
   Ethanol [extracellular space] <-> Ethanol [periplasm]
   Genes: WP_079638281.1

17. Iron (II) transport via diffusion (extracellular to periplasm)
   Fe2+ [extracellular space] <-> Fe2+ [periplasm]
   Genes: WP_079638281.1

18. Iron (III) transport via diffusion (extracellular to periplasm)
   Fe3+ [extracellular space] <-> Fe3+ [periplasm]
   Genes: WP_079638281.1

19. Formate transport via diffusion (extracellular to periplasm)
   Formate [extracellular space] <-> Formate [periplasm]
   Genes: WP_079638281.1

20. Fumarate transport via diffusion (extracellular to periplasm)
   Fumarate [extracellular space] <-> Fumarate [periplasm]

21. D-galacturonate transport via diffusion (extracellular to periplasm)
   D-Galacturonate [extracellular space] <-> D-Galacturonate [periplasm]
   Genes: WP_079638281.1

22. D-gluconate transport via diffusion (extracellular to periplasm)
   D-Gluconate [extracellular space] <-> D-Gluconate [periplasm]

23. D-glucuronat transport via diffusion (extracellular to periplasm)
   D-Glucuronate [extracellular space] <-> D-Glucuronate [periplasm]
   Genes: WP_079638281.1

24. Glycine betaine transport via diffusion (extracellular to periplasm)
   Glycine betaine [extracellular space] <-> Glycine betaine [periplasm]

25. Glycerol transport via diffusion (extracellular to periplasm)
   Glycerol [extracellular space] <-> Glycerol [periplasm]
   Genes: WP_079638281.1

26. H2O transport via diffusion (extracellular to periplasm)
   H2O [extracellular space] <-> H2O [periplasm]
   Genes: WP_079636957.1 or WP_079637811.1 or WP_079638281.1 (can also be spontaneous)

27. H2s transport via diffusion (extracellular to periplasm)
   Hydrogen sulfide [extracellular space] <-> Hydrogen sulfide [periplasm]

28. Hydrogen transport via diffusion (extracellular to periplasm)
   H2 [extracellular space] <-> H2 [periplasm]
   Genes: WP_079638281.1

29. Proton transport via diffusion (extracellular to periplasm)
   H+ [extracellular space] <-> H+ [periplasm]
   Genes: WP_079638281.1

30. Hypoxanthine transport via diffusion (extracellular to periplasm)
   Hypoxanthine [extracellular space] <-> Hypoxanthine [periplasm]
   Genes: WP_079638281.1

31. L-isoleucine transport via diffusion (extracellular to periplasm)
   L-Isoleucine [extracellular space] <-> L-Isoleucine [periplasm]
   Genes: WP_079638281.1

32. Potassium transport via diffusion (extracellular to periplasm)
   Potassium [extracellular space] <-> Potassium [periplasm]
   Genes: WP_079638281.1

33. L-leucine transport via diffusion (extracellular to periplasm)
   L-Leucine [extracellular space] <-> L-Leucine [periplasm]
   Genes: WP_079638281.1

34. D-Malate transport via diffusion (extracellular to periplasm)
   D-Malate [extracellular space] <-> D-Malate [periplasm]

35. Malate transport via diffusion (extracellular to periplasm)
   L-Malate [extracellular space] <-> L-Malate [periplasm]

36. Methanol transport via diffusion (extracellular to periplasm)
   Methanol [extracellular space] <-> Methanol [periplasm]
   Genes: WP_079638281.1

37. Magnesium (Mg+2) transport via diffusion (extracellular to periplasm)
   Magnesium [extracellular space] <-> Magnesium [periplasm]
   Genes: WP_079638281.1

38. Manganese (Mn+2) transport via diffusion (extracellular to periplasm)
   Mn2+ [extracellular space] <-> Mn2+ [periplasm]
   Genes: WP_079638281.1

39. Molybdate transport via diffusion (extracellular to periplasm)
   Molybdate [extracellular space] <-> Molybdate [periplasm]
   Genes: WP_079638281.1

40. Sodium transport via diffusion (extracellular to periplasm)
   Sodium [extracellular space] <-> Sodium [periplasm]
   Genes: WP_079638281.1

41. Ammonia transport via diffusion (extracellular to periplasm)
   Ammonium [extracellular space] <-> Ammonium [periplasm]
   Genes: WP_079638281.1 (can also be spontaneous)

42. Nickel transport via diffusion (extracellular to periplasm)
   Nickel [extracellular space] <-> Nickel [periplasm]
   Genes: WP_079638281.1

43. Nitrite transport via diffusion (extracellular to periplasm)
   Nitrite [extracellular space] <-> Nitrite [periplasm]
   Genes: WP_079638281.1

44. Nitrate transport via diffusion (extracellular to periplasm)
   Nitrate [extracellular space] <-> Nitrate [periplasm]
   Genes: WP_079638281.1

45. Oxaloacetate transport via diffusion extracellular to periplasm, EC 5.3.2.2
   Oxaloacetate [extracellular space] <-> Oxaloacetate [periplasm]

46. Octanoate transport via diffusion (extracellular to periplasm)
   Octanoate (n-C8:0) [extracellular space] <-> Octanoate (n-C8:0) [periplasm]

47. Orotate transport via diffusion (extracellular to periplasm)
   Orotate [extracellular space] <-> Orotate [periplasm]

48. Phosphate transport via diffusion (extracellular to periplasm)
   Phosphate [extracellular space] <-> Phosphate [periplasm]
   Genes: WP_079638281.1

49. Propionate transport via diffusion
   Propionate (n-C3:0) [extracellular space] <-> Propionate (n-C3:0) [periplasm]
   Genes: WP_079638281.1

50. L-Prolinylglycine transport via diffusion (extracellular to periplasm)
   L-Prolinylglycine [extracellular space] <-> L-Prolinylglycine [periplasm]

51. Pyruvate transport via diffusion (extracellular to periplasm)
   Pyruvate [extracellular space] <-> Pyruvate [periplasm]
   Genes: WP_079638281.1

52. Shikimate transport via diffusion (extracellular to periplasm)
   Shikimate [extracellular space] <-> Shikimate [periplasm]

53. Sulfite transport via diffusion (extracellular to periplasm)
   Sulfite [extracellular space] <-> Sulfite [periplasm]
   Genes: WP_079638281.1

54. Sulfate transport via diffusion (extracellular to periplasm)
   Sulfate [extracellular space] <-> Sulfate [periplasm]
   Genes: WP_079638281.1

55. Taurine transport via diffusion (extracellular to periplasm)
   Taurine [extracellular space] <-> Taurine [periplasm]
   Genes: WP_079638281.1

56. Trehalose transport via diffusion (extracellular to periplasm)
   Trehalose [extracellular space] <-> Trehalose [periplasm]

57. Thiosulfate transport via diffusion (extracellular to periplasm)
   Thiosulfate [extracellular space] <-> Thiosulfate [periplasm]
   Genes: WP_079638281.1

58. L-valine transport via diffusion (extracellular to periplasm)
   L-Valine [extracellular space] <-> L-Valine [periplasm]
   Genes: WP_079638281.1

59. Zinc (Zn+2) transport via diffusion (extracellular to periplasm)
   Zinc [extracellular space] <-> Zinc [periplasm]
   Genes: WP_079638281.1

Genes: WP_079638281.1, WP_079640099.1, WP_079636957.1, WP_079637811.1